One subsystem of EMBL GEMs Photorhabdus temperata subsp thracensis DSM 15199, a genome-scale metabolic model of Photorhabdus temperata subsp thracensis DSM 15199: 3 reactions and 4 genes.
The model file names no subsystems; reactions are grouped by the subsystem or pathway that their identifiers have in BiGG, VMH, KEGG or MetaCyc, so a group may be only a fragment of its pathway.

reaction | equation | compartment | EC | gene rule | PMID
Fatty acid oxidation (tetradecanoate) | ATP + 7 CoA + 6 FAD + 6 H2O + 6 NAD+ + Tetradecanoate (n-C14:0) → 7 Acetyl-CoA + AMP + 6 FADH2 + 6 H+ + 6 NADH + Diphosphate | cytosol | - | WP_046974970.1 and WP_046974971.1 and WP_046975096.1 and fadD | -
Fatty acid oxidation (n-C16:0) | ATP + 8 CoA + 7 FAD + 7 H2O + Hexadecanoate (n-C16:0) + 7 NAD+ → 8 Acetyl-CoA + AMP + 7 FADH2 + 7 H+ + 7 NADH + Diphosphate | cytosol | - | WP_046974970.1 and WP_046974971.1 and WP_046975096.1 and fadD | -
Fatty acid oxidation (octadecanoate) | ATP + 9 CoA + 8 FAD + 8 H2O + 8 NAD+ + Octadecanoate (n-C18:0) → 9 Acetyl-CoA + AMP + 8 FADH2 + 8 H+ + 8 NADH + Diphosphate | cytosol | - | WP_046974970.1 and WP_046974971.1 and WP_046975096.1 and fadD | -

Subsystem: Fatty Acid Metabolism